Pathway: Cysteine and methionine metabolism - Trichlorobacter lovleyi
KEGG pathway glo00270
Organism: Trichlorobacter lovleyi (Prokaryotes > Bacteria > Thermodesulfobacteriota > Trichlorobacter)
The steps and any description are KEGG's general ones. This genome's genes are matched to them by orthology.
Class: Metabolism > Amino acid metabolism

Cysteine and methionine are sulfur-containing amino acids. Cysteine is synthesized from serine through different pathways in different organism groups. In bacteria and plants, cysteine is converted from serine (via acetylserine) by transfer of hydrogen sulfide. In animals, methionine-derived homocysteine is used as sulfur source and its condensation product with serine (cystathionine) is converted to cysteine. Cysteine is metabolized to pyruvate in multiple routes. Methionine is an essential amino acid, which animals cannot synthesize. In bacteria and plants, methionine is synthesized from aspartate. S-Adenosylmethionine (SAM), synthesized from methionine and ATP, is a methyl group donor in many important transfer reactions including DNA methylation for regulation of gene expression. SAM may also be used to regenerate methionine in the methionine salvage pathway.

Methionine biosynthesis, aspartate => homoserine => methionine (module M00017, complete in this genome)
1) L-Aspartate => 4-Phospho-L-aspartate. ATP + L-Aspartate <=> ADP + 4-Phospho-L-aspartate (R00480, EC 2.7.2.4). Catalysed by aspartate kinase: Glov_0574, Glov_2531.
2) 4-Phospho-L-aspartate => L-Aspartate 4-semialdehyde. L-Aspartate 4-semialdehyde + Orthophosphate + NADP+ <=> 4-Phospho-L-aspartate + NADPH + H+ (R02291, EC 1.2.1.11). Catalysed by aspartate-semialdehyde dehydrogenase: Glov_0347.
3) L-Aspartate 4-semialdehyde <=> L-Homoserine. L-Homoserine + NAD+ <=> L-Aspartate 4-semialdehyde + NADH + H+ (R01773, EC 1.1.1.3). Catalysed by homoserine dehydrogenase: Glov_1214. Alternatively: L-Homoserine + NADP+ <=> L-Aspartate 4-semialdehyde + NADPH + H+ (R01775, EC 1.1.1.3). Catalysed by homoserine dehydrogenase: Glov_1214.
4) L-Homoserine <=> O-Succinyl-L-homoserine. Succinyl-CoA + L-Homoserine <=> CoA + O-Succinyl-L-homoserine (R01777, EC 2.3.1.46). Catalysed by homoserine O-acetyltransferase/O-succinyltransferase: Glov_3478.
5) O-Succinyl-L-homoserine => L-Cystathionine. O-Succinyl-L-homoserine + L-Cysteine <=> L-Cystathionine + Succinate (R03260, EC 2.5.1.48). Catalysed by cystathionine gamma-synthase: Glov_3070.
6) From the product of step 3: L-Homoserine => O-Phospho-L-homoserine. Reaction R01771. No gene is listed for this step.
7) O-Phospho-L-homoserine => L-Cystathionine. Reaction R13363. No gene is listed for this step.
8) L-Cystathionine => L-Homocysteine. L-Cystathionine + H2O <=> L-Homocysteine + Ammonia + Pyruvate (R01286, EC 4.4.1.13). Catalysed by cysteine-S-conjugate beta-lyase: Glov_3071; cysteine-S-conjugate beta-lyase: Glov_2977.
9) L-Homocysteine => L-Methionine. 5-Methyltetrahydrofolate + L-Homocysteine <=> Tetrahydrofolate + L-Methionine (R00946, EC 2.1.1.13). Catalysed by 5-methyltetrahydrofolate--homocysteine methyltransferase: Glov_2133.

Cysteine biosynthesis, serine => cysteine (module M00021, complete in this genome)
1) L-Serine <=> O-Acetyl-L-serine. L-Serine + Acetyl-CoA <=> O-Acetyl-L-serine + CoA (R00586, EC 2.3.1.30). Catalysed by serine O-acetyltransferase: Glov_2614.
2) O-Acetyl-L-serine + Hydrogen sulfide => L-Cysteine. O-Acetyl-L-serine + Hydrogen sulfide <=> L-Cysteine + Acetate (R00897, EC 2.5.1.47). Catalysed by cysteine synthase: Glov_3068.

Methionine degradation (module M00035, partly present)
1) L-Methionine => S-Adenosyl-L-methionine. Orthophosphate + Diphosphate + S-Adenosyl-L-methionine <=> ATP + L-Methionine + H2O (R00177, EC 2.5.1.6). Catalysed by S-adenosylmethionine synthetase: Glov_0349.
2) S-Adenosyl-L-methionine => S-Adenosyl-L-homocysteine. S-Adenosyl-L-methionine + DNA cytosine <=> S-Adenosyl-L-homocysteine + 5-Methylcytosine in DNA (R04858, EC 2.1.1.37). Catalysed by DNA (cytosine-5)-methyltransferase 1: Glov_0298, Glov_0302.
3) S-Adenosyl-L-homocysteine => L-Homocysteine. S-Adenosyl-L-homocysteine + H2O <=> Adenosine + L-Homocysteine (R00192, EC 3.13.2.1). Catalysed by adenosylhomocysteinase: Glov_0356.
4) L-Serine + L-Homocysteine => L-Cystathionine. Reaction R01290. No gene is listed for this step.

Cysteine biosynthesis, methionine => cysteine (module M00609, partly present)
1) L-Methionine => S-Adenosyl-L-methionine. Reaction R00177 (Glov_0349), as in step 1 of module M00035.
2) S-Adenosyl-L-methionine <=> S-Adenosyl-L-homocysteine (R10404, EC 2.1.1.-). Catalysed by putative AdoMet-dependent methyltransferase: Glov_0085.
3) S-Adenosyl-L-homocysteine => S-Ribosyl-L-homocysteine. S-Adenosyl-L-homocysteine + H2O <=> S-Ribosyl-L-homocysteine + Adenine (R00194, EC 3.2.2.9). Catalysed by adenosylhomocysteine nucleosidase: Glov_0361.
4) S-Ribosyl-L-homocysteine => L-Homocysteine. Reaction R01291. No gene is listed for this step.
5) L-Homocysteine => L-Cystathionine. Reaction R10305. No gene is listed for this step.
6) L-Cystathionine <=> L-Cysteine. Reaction R01001. No gene is listed for this step.

Further reactions
  5'-Methylthioadenosine => 5-Methylthio-D-ribose. 5'-Methylthioadenosine + H2O <=> Adenine + 5-Methylthio-D-ribose (R01401, EC 3.2.2.9). Catalysed by adenosylhomocysteine nucleosidase: Glov_0361.
  5'-Methylthioadenosine => S-Methyl-5-thio-D-ribose 1-phosphate. 5'-Methylthioadenosine + Orthophosphate <=> Adenine + S-Methyl-5-thio-D-ribose 1-phosphate (R01402, EC 2.4.2.28). Catalysed by 5'-methylthioadenosine phosphorylase: Glov_3607; purine-nucleoside/S-methyl-5'-thioadenosine phosphorylase / adenosine deaminase: Glov_0338.
  S-Methyl-5-thio-D-ribose 1-phosphate <=> S-Methyl-5-thio-D-ribulose 1-phosphate (R04420, EC 5.3.1.23). Catalysed by methylthioribose-1-phosphate isomerase: Glov_3596.
  Methanethiol => L-Methionine. O-Acetyl-L-homoserine + Methanethiol <=> L-Methionine + Acetate (R00651, EC 2.5.1.49). Catalysed by O-acetylhomoserine (thiol)-lyase: Glov_0359.
  L-Homoserine => O-Acetyl-L-homoserine. Acetyl-CoA + L-Homoserine <=> CoA + O-Acetyl-L-homoserine (R01776, EC 2.3.1.31). Catalysed by homoserine O-acetyltransferase/O-succinyltransferase: Glov_3478.
  O-Acetyl-L-homoserine => L-Homocysteine. O-Acetyl-L-homoserine + Hydrogen sulfide <=> L-Homocysteine + Acetate (R01287, EC 2.5.1.49). Catalysed by O-acetylhomoserine (thiol)-lyase: Glov_0359.
  O-Acetyl-L-homoserine => L-Homocysteine. O-Acetyl-L-homoserine + Thiosulfate + Thioredoxin + H+ <=> L-Homocysteine + Sulfite + Thioredoxin disulfide + Acetate (R02026). Catalysed by cystathionine gamma-synthase: Glov_3070; O-acetylhomoserine (thiol)-lyase: Glov_0359.
  O-Acetyl-L-homoserine => L-Cystathionine. O-Acetyl-L-homoserine + L-Cysteine <=> L-Cystathionine + Acetate (R03217, EC 2.5.1.48). Catalysed by cystathionine gamma-synthase: Glov_3070.
  O-Succinyl-L-homoserine => 2-Oxobutanoate. O-Succinyl-L-homoserine + H2O <=> 2-Oxobutanoate + Succinate + Ammonia (R00999, EC 2.5.1.48). Catalysed by cystathionine gamma-synthase: Glov_3070.
  2-Oxobutanoate <=> (S)-2-Aminobutanoate. (S)-2-Aminobutanoate + 2-Oxoglutarate <=> 2-Oxobutanoate + L-Glutamate (R10991, EC 2.6.1.42). Catalysed by branched-chain amino acid aminotransferase: Glov_2638.
  O-Succinyl-L-homoserine => L-Homocysteine. O-Succinyl-L-homoserine + Hydrogen sulfide <=> L-Homocysteine + Succinate (R01288, EC 2.5.1.48). Catalysed by cystathionine gamma-synthase: Glov_3070.
  L-Cysteine <=> Pyruvate. L-Cysteine + H2O <=> Hydrogen sulfide + Pyruvate + Ammonia (R00782, EC 4.4.1.13). Catalysed by cysteine-S-conjugate beta-lyase: Glov_3071; cysteine-S-conjugate beta-lyase: Glov_2977.
  3-Sulfino-L-alanine => 3-Sulfinylpyruvate. 3-Sulfino-L-alanine + 2-Oxoglutarate <=> 3-Sulfinylpyruvate + L-Glutamate (R02619, EC 2.6.1.1). Catalysed by aspartate aminotransferase: Glov_1768; aspartate aminotransferase: Glov_2600.
  Mercaptopyruvate => Pyruvate. Mercaptopyruvate + Thioredoxin <=> Hydrogen sulfide + Pyruvate + Thioredoxin disulfide (R03105, EC 2.8.1.2). Catalysed by thiosulfate/3-mercaptopyruvate sulfurtransferase: Glov_1161.
  L-Cysteine <=> Mercaptopyruvate. L-Cysteine + 2-Oxoglutarate <=> Mercaptopyruvate + Glutamate (R00896, EC 2.6.1.1). Catalysed by aspartate aminotransferase: Glov_1768; aspartate aminotransferase: Glov_2600.
  L-Cysteate <=> 3-Sulfopyruvate. L-Cysteate + 2-Oxoglutarate <=> 3-Sulfopyruvate + L-Glutamate (R02433, EC 2.6.1.1). Catalysed by aspartate aminotransferase: Glov_1768; aspartate aminotransferase: Glov_2600.
  L-Cystine => Thiocysteine. L-Cystine + H2O <=> Pyruvate + Ammonia + Thiocysteine (R02408, EC 4.4.1.13). Catalysed by cysteine-S-conjugate beta-lyase: Glov_3071; cysteine-S-conjugate beta-lyase: Glov_2977.
  3-Phosphonooxypyruvate <=> 3-Phospho-D-glycerate. 3-Phospho-D-glycerate + NAD+ <=> 3-Phosphonooxypyruvate + NADH + H+ (R01513, EC 1.1.1.95). Catalysed by D-3-phosphoglycerate dehydrogenase / 2-oxoglutarate reductase: Glov_2087.
  O-Phospho-L-serine => L-Cysteine. O-Phospho-L-serine + Hydrogen sulfide <=> L-Cysteine + Orthophosphate (R07274, EC 2.5.1.47). Catalysed by cysteine synthase: Glov_3068.
  O-Acetyl-L-serine => S-Sulfo-L-cysteine. O-Acetyl-L-serine + Thiosulfate <=> S-Sulfo-L-cysteine + Acetate (R03132, EC 2.5.1.144). Catalysed by S-sulfo-L-cysteine synthase (O-acetyl-L-serine-dependent): Glov_1024.
  (2R)-3-Sulfolactate <=> 3-Sulfopyruvate. (2R)-3-Sulfolactate + NAD+ <=> 3-Sulfopyruvate + NADH + H+ (R07136, EC 1.1.1.37). Catalysed by malate dehydrogenase: Glov_1625.

Compounds on the reference map, across all species
S-Adenosyl-L-methionine; S-Adenosyl-L-homocysteine; Pyruvate; L-Alanine; L-Aspartate; Glutathione; Sulfate; L-Serine; L-Methionine; Sulfite; L-Cysteine; 2-Oxobutanoate; L-Homocysteine; 5'-Methylthioadenosine; 3-Phospho-D-glycerate; L-Homoserine; Hydrogen sulfide; Methanethiol; L-Aspartate 4-semialdehyde; L-Cystine; L-Cysteate; 3-Sulfino-L-alanine; D-Cysteine; Mercaptopyruvate; O-Acetyl-L-serine; O-Phospho-L-serine; O-Acetyl-L-homoserine; O-Succinyl-L-homoserine; S-Adenosylmethioninamine; 4-Methylthio-2-oxobutanoic acid; 1-Aminocyclopropane-1-carboxylate; L-Homocystine; Thiocysteine; Dehydroalanine; L-Cystathionine; (S)-2-Aminobutanoate; L-Methionine S-oxide; 4-Phospho-L-aspartate; 5-Methylthio-D-ribose; N-Formylmethionine; 3-Phosphonooxypyruvate; S-Inosyl-L-homocysteine; S-Ribosyl-L-homocysteine; S-Methyl-5-thio-D-ribose 1-phosphate; S-Methyl-5-thio-D-ribulose 1-phosphate; Nicotianamine; Aminoacyl-L-methionine; S-Glutathionyl-L-cysteine; 3-Sulfinylpyruvate; 3-Sulfopyruvate; 3-Mercaptolactate; S-Sulfo-L-cysteine; Ethylene; 3-(Methylthio)propanoate; Sulfur dioxide; 1-Deoxy-D-xylulose 5-phosphate; HSO3-; (S)-3-Sulfolactate; (2R)-3-Sulfolactate; 1,2-Dihydroxy-5-(methylthio)pent-1-en-3-one; 2,3-Diketo-5-methylthiopentyl-1-phosphate; 2-Hydroxy-3-keto-5-methylthiopentenyl-1-phosphate; N-Acyl-L-homoserine lactone; 5'-S-Methyl-5'-thioinosine; gamma-L-Glutamyl-L-2-aminobutyrate; Ophthalmate; S-Methyl-1-thio-D-xylulose 5-phosphate

Modules complete in this genome
  Cysteine biosynthesis, serine => cysteine (M00021)
  Methionine biosynthesis, aspartate => homoserine => methionine (M00017)

Related pathways
  Glycolysis / Gluconeogenesis; Alanine, aspartate and glutamate metabolism; Glycine, serine and threonine metabolism; Valine, leucine and isoleucine biosynthesis; Taurine and hypotaurine metabolism; Glutathione metabolism; Pyruvate metabolism; Propanoate metabolism; Pantothenate and CoA biosynthesis; Terpenoid backbone biosynthesis; Sulfur metabolism
